L-phenylalanine degradation in Anopheles christyi

Class: Amino-acid degradation. Proteins placed by automatic annotation (unreviewed entries).

Sub-pathway: acetoacetate and fumarate from L-phenylalanine
Step 2 of 6: tyrosine transaminase (EC 2.6.1.5); aromatic-amino-acid transaminase (EC 2.6.1.57). Genes: ACHR008371 (A0A182KC84)
  L-tyrosine + 2-oxoglutarate = 3-(4-hydroxyphenyl)pyruvate + L-glutamate [RHEA:15093]
Step 4 of 6: homogentisate 1,2-dioxygenase (EC 1.13.11.5). Genes: ACHR008645 (A0A182KD08)
  homogentisate + O2 = 4-maleylacetoacetate + H(+) [RHEA:15449]
